Malonyl-CoA biosynthesis in Ignatzschineria indica

Class: Lipid metabolism. Proteins placed by automatic annotation (unreviewed entries).

Sub-pathway: malonyl-CoA from acetyl-CoA
Step 1 of 1: biotin carboxylase (EC 6.3.4.14). Genes: accC (DC082_06795, A0A2U2AJV9)
  N(6)-biotinyl-L-lysyl-[protein] + hydrogencarbonate + ATP = N(6)-carboxybiotinyl-L-lysyl-[protein] + ADP + phosphate + H(+) [RHEA:13501]
Step 1 of 1: acetyl-CoA carboxytransferase (EC 2.1.3.15). Genes: accD (DC082_07080, A0A2U2AK77), accA (DC082_00610, A0A2U2APF0)
  N(6)-carboxybiotinyl-L-lysyl-[protein] + acetyl-CoA = N(6)-biotinyl-L-lysyl-[protein] + malonyl-CoA [RHEA:54728]
